# Pbr030767.1 targets

Organism: Pyrus bretschneideri
Source: PlantRegMap
Method: promoter motif matches that lie in conserved elements or pass the FunTFBS conservation filter

Targets with a functional binding site (FunTFBS) (4):
Pbr000412.1, Pbr022633.1, Pbr042028.1, Pbr042566.1

Targets with a motif in a conserved element (27):
Pbr000576.1, Pbr003782.1, Pbr004334.1, Pbr004422.1, Pbr005453.1, Pbr009070.1, Pbr009587.1, Pbr016205.1, Pbr017291.1, Pbr017388.1, Pbr017979.1, Pbr021333.1, Pbr021782.1, Pbr022367.1, Pbr024041.1, Pbr026527.1, Pbr028977.1, Pbr029239.1, Pbr030481.1, Pbr030869.1, Pbr032769.1, Pbr035093.1, Pbr036415.1, Pbr037206.1, Pbr038828.1,
Pbr039526.1, Pbr040062.2
